Sulfur relay system - Peribacillus sedimenti
KEGG pathway pesi04122
Organism: Peribacillus sedimenti (Prokaryotes > Bacteria > Bacilli > Peribacillus)
Derived from the reference map by orthology, which does not show that the pathway is active here.
Only part of this genome's gene assignments is listed here.
Class: Genetic Information Processing > Folding, sorting and degradation

[Interactions and regulation (reference wiring, genes placed by orthology)]
  thiI binds V1500_24070 [thiF].

[Genes]
  mnmA (V1500_19540): tRNA-uridine 2-sulfurtransferase [K00566; EC 2.8.1.13]
  V1500_24070: MoeB/ThiF family adenylyltransferase [K03148; EC 2.7.7.73]
  thiI (V1500_20540): tRNA uracil 4-sulfurtransferase [K03151; EC 2.8.1.4]
  moaD (V1500_24075): sulfur-carrier protein [K03636]
  moaC (V1500_02000): cyclic pyranopterin monophosphate synthase [K03637; EC 4.6.1.17]
  moaA (V1500_05785): GTP 3',8-cyclase [K03639; EC 4.1.99.22]
